Organism: Heterostelium album PN500. Proteins placed by automatic annotation (unreviewed entries).

Sub-pathway: (R)-mevalonate from acetyl-CoA
Step 2 of 3: hydroxymethylglutaryl-CoA synthase (EC 2.3.3.10). Genes: PPL_00960 (D3AXQ3), hgsA (PPL_11850, D3BUM9)
  acetoacetyl-CoA + acetyl-CoA + H2O = (3S)-3-hydroxy-3-methylglutaryl-CoA + CoA + H(+) [RHEA:10188]
Step 3 of 3: hydroxymethylglutaryl-CoA reductase (NADPH) (EC 1.1.1.34). Genes: hmgA (PPL_03601, D3B588), hmgB (PPL_09003, D3BKC2)
  (R)-mevalonate + 2 NADP(+) + CoA = (3S)-3-hydroxy-3-methylglutaryl-CoA + 2 NADPH + 2 H(+) [RHEA:15989]

Pathway: (R)-mevalonate biosynthesis (metabolic intermediate biosynthesis) in Heterostelium album PN500.
